Tetrahydrobiopterin biosynthesis in Hyalomma excavatum

Class: Cofactor biosynthesis. Proteins placed by automatic annotation (unreviewed entries).

Other members. Genes: A0A131XMZ4
